# Phenylalanine metabolism - Gibbsiella quercinecans
KEGG pathway gqu00360
Organism: Gibbsiella quercinecans (Prokaryotes > Bacteria > Enterobacteria > Gibbsiella)
Derived from the reference map by orthology, which does not show that the pathway is active here.
Class: Metabolism > Amino acid metabolism

Reactions
  2-Hydroxy-2,4-pentadienoate => 4-Hydroxy-2-oxopentanoate. 2-Hydroxy-2,4-pentadienoate + H2O <=> 4-Hydroxy-2-oxopentanoate (R02601, EC 4.2.1.80). Catalysed by 2-keto-4-pentenoate hydratase: AWC35_01785.
  Phenyllactate <=> Phenylpyruvate. Phenyllactate + NAD+ <=> Phenylpyruvate + NADH + H+ (R01370, EC 1.1.1.237). Catalysed by hydroxycarboxylate dehydrogenase B: AWC35_00900, AWC35_03550.
  Phenylpyruvate <=> L-Phenylalanine. L-Phenylalanine + 2-Oxoglutarate <=> Phenylpyruvate + L-Glutamate (R00694, EC 2.6.1.1, 2.6.1.57, 2.6.1.9). Catalysed by aspartate aminotransferase: AWC35_17885, AWC35_23695, AWC35_23905; aspartate aminotransferase: AWC35_20290; histidinol-phosphate aminotransferase: AWC35_04020, AWC35_22650, AWC35_24010; aromatic-amino-acid transaminase: AWC35_13685.
  D-Phenylalanine => Phenylpyruvate. D-Phenylalanine + H2O + Quinone <=> Phenylpyruvate + Ammonia + Hydroquinone (R01374, EC 1.4.5.1). Catalysed by D-amino-acid dehydrogenase: AWC35_00305.
  D-Phenylalanine <=> Phenylpyruvate. D-Phenylalanine + 2-Oxoglutarate <=> Phenylpyruvate + D-Glutamate (R01582, EC 2.6.1.21). Catalysed by D-alanine transaminase: AWC35_20870, AWC35_21325.
  L-Phenylalanine => N-Acetyl-L-phenylalanine. Acetyl-CoA + L-Phenylalanine <=> CoA + N-Acetyl-L-phenylalanine (R00693, EC 2.3.1.53). Catalysed by L-phenylalanine/L-methionine N-acetyltransferase: AWC35_21040.
  L-Phenylalanine => 2-Phenylacetamide. L-Phenylalanine + Oxygen <=> 2-Phenylacetamide + CO2 (R00698, EC 1.11.1.21). Catalysed by catalase-peroxidase: AWC35_23765.
  Phenyllactate <=> Phenylpyruvate. Phenyllactate + NADP+ <=> Phenylpyruvate + NADPH + H+ (R01371, EC 1.1.1.237). Catalysed by hydroxycarboxylate dehydrogenase B: AWC35_00900, AWC35_03550.
  Phenylethyl alcohol <=> Phenylacetaldehyde. Phenylethyl alcohol + NAD+ <=> Phenylacetaldehyde + NADH + H+ (R02611, EC 1.1.1.90). Catalysed by aryl-alcohol dehydrogenase: AWC35_04750.
